Folate transport and metabolism - Orbus mooreae
KEGG pathway omo04981
Organism: Orbus mooreae (Prokaryotes > Bacteria > other Gammaproteobacteria > Orbus)
Genes are placed on KEGG's reference pathway by orthology. The organism may not use every step.
Class: Organismal Systems > Digestive system

Genes
- RHO11_06105: 5-formyltetrahydrofolate cyclo-ligase [K01934; EC 6.3.3.2]
- folA (RHO11_08495): (GenBank) type 3 dihydrofolate reductase [K00287; EC 1.5.1.3]
- glyA (RHO11_00120): (GenBank) serine hydroxymethyltransferase [K00600; EC 2.1.2.1]
- thyA (RHO11_06865): (GenBank) thymidylate synthase [K00560; EC 2.1.1.45]
- mmuM (RHO11_03860): (GenBank) homocysteine S-methyltransferase [K00547; EC 2.1.1.10]
